# gluconeogenesis / glyoxylate cycle > isocitrate lyase

Organism: Chlamydomonas reinhardtii
Source: MapMan bin assignment (MapMan 3, JGI v5.5)

Genes assigned to this bin (1):
- CHLRE_06g282800v5 (uncharacterized protein)

Identifier: 6.9
Parent bin: gluconeogenesis / glyoxylate cycle
